Calvin cycle in Macrococcoides goetzii

Class: Carbohydrate biosynthesis. Proteins placed by automatic annotation (unreviewed entries).

Member: transketolase (EC 2.2.1.1). Genes: tkt (BFS35_003280, A0A2G5NTQ5)
  D-sedoheptulose 7-phosphate + D-glyceraldehyde 3-phosphate = aldehydo-D-ribose 5-phosphate + D-xylulose 5-phosphate [RHEA:10508]
Member: 1-deoxy-D-xylulose-5-phosphate synthase (EC 2.2.1.7). Genes: dxs (BFS35_001850, A0A2G5NT32)
  D-glyceraldehyde 3-phosphate + pyruvate + H(+) = 1-deoxy-D-xylulose 5-phosphate + CO2 [RHEA:12605]
